A KEGG organism pathway
Organism: Prionailurus bengalensis (leopard cat) (Eukaryotes > Animals > Mammals > Carnivora)
The steps and any description are KEGG's general ones. This genome's genes are matched to them by orthology.

Interactions and regulation (reference wiring, genes placed by orthology)
* TLR1 binds TLR2.
* TLR2 activates RAC1/122474541 [RAC1] and the complex of MYD88 + TOLLIP + TIRAP.
* RAC1/122474541 [RAC1] activates PIK3CD group (PIK3CD, PIK3CA, PIK3CB, PIK3R3, PIK3R2, PIK3R1).
* PIK3CD group indirectly activates AKT1/AKT3/AKT2.
* AKT1/AKT3/AKT2 indirectly activates NFKB1/RELA.
* NFKB1/RELA induces expression of TNF, IL1B, IL6, IL12A/IL12B, CXCL8/122478799 [IL8], CCL5, 122485250 [CCL3]/122485251 [CCL3] and 122485252 [CCL4].
* LY96 binds TLR4.
* TLR4 activates MYD88 and 122470376 [TIRP].
* 122470376 [TIRP] activates TICAM1.
* TICAM1 activates TRAF3 and the complex of TRAF6 + RIPK1.
* The complex of TRAF6 + RIPK1 activates MAP3K7.
* MAP3K7 activates IKBKB, MAP2K3/MAP2K6 and MAP2K4/MAP2K7 by phosphorylation.
* IKBKB phosphorylates NFKBIA.
* NFKBIA inhibits NFKB1/RELA.
* MAP2K4/MAP2K7 phosphorylates MAPK10/MAPK9/MAPK8.
* MAPK10/MAPK9/MAPK8 phosphorylates FOS/JUN.
* FOS/JUN induces expression of TNF, IL1B, IL6, IL12A/IL12B, CXCL8/122478799 [IL8], CCL5, 122485250 [CCL3]/122485251 [CCL3] and 122485252 [CCL4].
* MAP2K3/MAP2K6 phosphorylates MAPK12 group (MAPK12, MAPK11, MAPK14, MAPK13).
* MAPK12 group activates FOS/JUN.
* TRAF3 activates the complex of TBK1 + IKBKE.
* The complex of TBK1 + IKBKE activates IRF7 and IRF3 by phosphorylation.
* IRF7 induces expression of 122474263 [IFNA] group (122474263 [IFNA], 122474291 [IFNA], 122474324 [IFNA], 122474333 [IFNA], 122474338 [IFNA], 122475087 [IFNA]) and IFNB1.
* IRF3 induces expression of CD40, CD80, CD86, IFNB1, CXCL10, CXCL11 and CXCL9.
* MYD88 activates the complex of IRAK1 + IRAK4 and FADD.
* FADD activates CASP8.
* The complex of IRAK1 + IRAK4 activates TRAF6.
* TRAF6 activates MAP3K7 and IRF5.
* IRF5 induces expression of TNF, IL1B, IL6, IL12A/IL12B, CXCL8/122478799 [IL8], CCL5, 122485250 [CCL3]/122485251 [CCL3], 122474263 [IFNA] group and IFNB1.
* IRF5 is linked to 122485252 [CCL4] (relation type not given).
* TLR6 binds TLR2.
* CD14 activates TLR4.
* The complex of MYD88 + TIRAP activates TRAF6.
* TAB1 binds TAB2 and MAP3K7.
* The complex of IKBKB + CHUK + IKBKG activates NFKB1.
* TLR5 activates MYD88.
* RIPK1 inhibits TRAF6.
* MAP3K8 inhibits NFKB1.
* MAP3K8 phosphorylates MAP2K1/MAP2K2.
* MAP2K1/MAP2K2 phosphorylates MAPK1/MAPK3.
* MAPK1/MAPK3 activates FOS/JUN.
* TLR9 activates MYD88.
* MYD88 activates IRAK1.
* TLR3 activates TICAM1.
* TLR7/TLR8 binds MYD88.
* IRAK4 binds TRAF6.
* IRAK4 activates IRAK1 by phosphorylation.
* IRAK1 activates IRF7 by phosphorylation.
* TRAF6 activates IRF7 by phosphorylation.
* SPP1 activates IRF7.
* CHUK phosphorylates IRF7.
* 122474263 [IFNA] group activates IFNAR1/IFNAR2.
* IFNAR1/IFNAR2 activates JAK1 and TYK2.
* TYK2 activates the complex of IRF9 + STAT2 + STAT1.
* The complex of IRF9 + STAT2 + STAT1 induces expression of CXCL10 and CXCL11.
* JAK1 activates the complex of IRF9 + STAT2 + STAT1.
* IFNB1 activates IFNAR1/IFNAR2.
* STAT1 induces expression of CXCL9.

Genes
* PIK3CD (122482064): phosphatidylinositol 4,5-bisphosphate 3-kinase catalytic subunit delta isoform isoform X1 [K00922; EC 2.7.1.153]
* PIK3CA (122491710): phosphatidylinositol 4,5-bisphosphate 3-kinase catalytic subunit alpha isoform [K00922; EC 2.7.1.153]
* PIK3CB (122491934): LOW QUALITY PROTEIN: phosphatidylinositol 4,5-bisphosphate 3-kinase catalytic subunit beta isoform [K00922; EC 2.7.1.153]
* CTSK (122481133): cathepsin K [K01371; EC 3.4.22.38]
* FADD (122484102): FAS-associated death domain protein [K02373]
* NFKB1 (122478010): nuclear factor NF-kappa-B p105 subunit isoform X1 [K02580]
* PIK3R3 (122480440): phosphatidylinositol 3-kinase regulatory subunit gamma [K02649]
* PIK3R2 (122487093): phosphatidylinositol 3-kinase regulatory subunit beta [K02649]
* PIK3R1 (122489641): phosphatidylinositol 3-kinase regulatory subunit alpha isoform X1 [K02649]
* RIPK1 (122489292): receptor-interacting serine/threonine-protein kinase 1 [K02861; EC 2.7.11.1]
* TNF (122478253): tumor necrosis factor [K03156]
* CD40 (122467321): tumor necrosis factor receptor superfamily member 5 [K03160]
* TRAF3 (122469573): TNF receptor-associated factor 3 isoform X1 [K03174]
* TRAF6 (122483712): TNF receptor-associated factor 6 [K03175; EC 2.3.2.27]
* MAP2K1 (122468485): dual specificity mitogen-activated protein kinase kinase 1 isoform X1 [K04368; EC 2.7.12.2]
* MAP2K2 (122486708): dual specificity mitogen-activated protein kinase kinase 2 isoform X1 [K04369; EC 2.7.12.2]
* MAPK1 (122470517): mitogen-activated protein kinase 1 [K04371; EC 2.7.11.24]
* MAPK3 (122471493): mitogen-activated protein kinase 3 isoform X1 [K04371; EC 2.7.11.24]
* FOS (122469346): proto-oncogene c-Fos [K04379]
* CD14 (122488155): monocyte differentiation antigen CD14 [K04391]
* RAC1 (122471262): ras-related C3 botulinum toxin substrate 1 isoform X1 [K04392]
* 122474541: LOW QUALITY PROTEIN: ras-related C3 botulinum toxin substrate 1-like [K04392]
* CASP8 (122481641): caspase-8 [K04398; EC 3.4.22.61]
* TAB1 (122472775): TGF-beta-activated kinase 1 and MAP3K7-binding protein 1 isoform X1 [K04403]
* TAB2 (122490077): TGF-beta-activated kinase 1 and MAP3K7-binding protein 2 [K04404]
* MAP3K8 (122473980): mitogen-activated protein kinase kinase kinase 8 [K04415; EC 2.7.11.25]
* MAP3K7 (122489770): mitogen-activated protein kinase kinase kinase 7 isoform X1 [K04427; EC 2.7.11.25]
* MAP2K4 (122484971): dual specificity mitogen-activated protein kinase kinase 4 [K04430; EC 2.7.12.2]
* MAP2K7 (122488616): dual specificity mitogen-activated protein kinase kinase 7 isoform X1 [K04431; EC 2.7.12.2]
* MAP2K3 (122485071): dual specificity mitogen-activated protein kinase kinase 3 [K04432; EC 2.7.12.2]
* MAP2K6 (122485830): dual specificity mitogen-activated protein kinase kinase 6 isoform X1 [K04433; EC 2.7.12.2]
* MAPK10 (122478691): mitogen-activated protein kinase 10 isoform X1 [K04440; EC 2.7.11.24]
* MAPK9 (122485896): mitogen-activated protein kinase 9 isoform X1 [K04440; EC 2.7.11.24]
* MAPK8 (122492960): mitogen-activated protein kinase 8 isoform X1 [K04440; EC 2.7.11.24]
* MAPK12 (122472987): mitogen-activated protein kinase 12 [K04441; EC 2.7.11.24]
* MAPK11 (122472989): mitogen-activated protein kinase 11 isoform X1 [K04441; EC 2.7.11.24]
* MAPK14 (122490348): mitogen-activated protein kinase 14 isoform X1 [K04441; EC 2.7.11.24]
* MAPK13 (122490350): mitogen-activated protein kinase 13 isoform X1 [K04441; EC 2.7.11.24]
* JUN (122480569): transcription factor AP-1 [K04448]
* AKT1 (122469592): RAC-alpha serine/threonine-protein kinase isoform X1 [K04456; EC 2.7.11.1]
* AKT3 (122476061): RAC-gamma serine/threonine-protein kinase isoform X1 [K04456; EC 2.7.11.1]
* AKT2 (122494042): RAC-beta serine/threonine-protein kinase isoform X1 [K04456; EC 2.7.11.1]
* CHUK (122493134): inhibitor of nuclear factor kappa-B kinase subunit alpha isoform X1 [K04467; EC 2.7.11.10]
* IL1B (122497169): interleukin-1 beta [K04519]
* IRF9 (122468927): interferon regulatory factor 9 isoform X1 [K04693]
* MYD88 (122492160): myeloid differentiation primary response protein MyD88 [K04729]
* IRAK1 (122477987): interleukin-1 receptor-associated kinase 1 isoform X1 [K04730; EC 2.7.11.1]
* IRAK4 (122473209): interleukin-1 receptor-associated kinase 4 isoform X1 [K04733; EC 2.7.11.1]
* NFKBIA (122469008): NF-kappa-B inhibitor alpha [K04734]
* RELA (122484468): transcription factor p65 [K04735]
* IFNAR1 (122491222): interferon alpha/beta receptor 1 isoform X1 [K05130]
* IFNAR2 (122491224): interferon alpha/beta receptor 2 isoform X1 [K05131]
* TLR1 (122467156): toll-like receptor 1 [K05398]
* 122496285: lipopolysaccharide-binding protein-like [K05399]
* LY96 (122495497): lymphocyte antigen 96 [K05400]
* TLR3 (122470977): toll-like receptor 3 [K05401]
* TOLLIP (122484148): toll-interacting protein [K05402]
* TIRAP (122483129): toll-interleukin 1 receptor (TIR) domain-containing adaptor protein [K05403]
* TLR7 (122477209): toll-like receptor 7 [K05404]
* IL6 (122487989): interleukin-6 [K05405]
* IL12A (122491789): interleukin-12 subunit alpha [K05406]
* 122485250: C-C motif chemokine 3-like [K05408]
* 122485251: C-C motif chemokine 3 [K05408]
* 122470376: TRIF-related adaptor molecule [K05409]
* TBK1 (122473944): serine/threonine-protein kinase TBK1 isoform X1 [K05410; EC 2.7.11.10]
* IRF3 (122493856): interferon regulatory factor 3 isoform X1 [K05411]
* CD80 (122491473): T-lymphocyte activation antigen CD80 [K05412]
* CD86 (122491502): T-lymphocyte activation antigen CD86 isoform X1 [K05413]
* 122474263: interferon alpha-like [K05414]
* 122474291: interferon alpha-like [K05414]
* 122474324: interferon alpha-like [K05414]
* 122474333: interferon alpha [K05414]
* 122474338: interferon alpha-like [K05414]
* 122475087: interferon alpha-2-like [K05414]
* IFNB1 (122474874): interferon beta [K05415]
* CXCL9 (122478775): C-X-C motif chemokine 9 isoform X1 [K05416]
* IL12B (122493041): interleukin-12 subunit beta [K05425]
* TICAM1 (122486740): TIR domain-containing adapter molecule 1 [K05842]
* SPP1 (122478673): osteopontin isoform X1 [K06250]
* IKBKB (122472994): inhibitor of nuclear factor kappa-B kinase subunit beta isoform X1 [K07209; EC 2.7.11.10]
* IKBKG (122477442): NF-kappa-B essential modulator isoform X1 [K07210]
* IKBKE (122476520): inhibitor of nuclear factor kappa-B kinase subunit epsilon isoform X1 [K07211; EC 2.7.11.10]
* IRF5 (122488248): interferon regulatory factor 5 [K09446]
* IRF7 (122484171): interferon regulatory factor 7 isoform X1 [K09447]
* 122478799: C-X-C motif chemokine 15-like [K10030]
* CXCL8 (122478804): interleukin-8 [K10030]
* TLR2 (122475284): toll-like receptor 2 [K10159]
* TLR4 (122475419): toll-like receptor 4 isoform X1 [K10160]
* TLR9 (122487299): toll-like receptor 9 [K10161]
* TLR5 (122475589): toll-like receptor 5 [K10168]
* TLR6 (122467151): toll-like receptor 6 [K10169]
* TLR8 (122477207): LOW QUALITY PROTEIN: toll-like receptor 8 [K10170]
* JAK1 (122480600): tyrosine-protein kinase JAK1 [K11217; EC 2.7.10.2]
* TYK2 (122486859): non-receptor tyrosine-protein kinase TYK2 [K11219; EC 2.7.10.2]
* STAT1 (122481579): signal transducer and activator of transcription 1-alpha/beta [K11220]
* STAT2 (122473765): signal transducer and activator of transcription 2 isoform X1 [K11221]
* CCL5 (122485244): C-C motif chemokine 5 [K12499]
* CXCL10 (122478776): C-X-C motif chemokine 10 [K12671]
* CXCL11 (122478777): C-X-C motif chemokine 11 [K12672]
* 122485252: C-C motif chemokine 4 [K12964]

The pathway described above: Toll-like receptor signaling pathway - Prionailurus bengalensis (leopard cat)
KEGG pathway pbg04620
Class: Organismal Systems > Immune system

Specific families of pattern recognition receptors are responsible for detecting microbial pathogens and generating innate immune responses. Toll-like receptors (TLRs) are membrane-bound receptors identified as homologs of Toll in Drosophila. Mammalian TLRs are expressed on innate immune cells, such as macrophages and dendritic cells, and respond to the membrane components of Gram-positive or Gram-negative bacteria. Pathogen recognition by TLRs provokes rapid activation of innate immunity by inducing production of proinflammatory cytokines and upregulation of costimulatory molecules. TLR signaling pathways are separated into two groups: a MyD88-dependent pathway that leads to the production of proinflammatory cytokines with quick activation of NF-{kappa}B and MAPK, and a MyD88-independent pathway associated with the induction of IFN-beta and IFN-inducible genes, and maturation of dendritic cells with slow activation of NF-{kappa}B and MAPK.
